Organism: Falsihalocynthiibacter arcticus PAMC 20958, genome GCF_000812665.2 (Alphaproteobacteria); 11 of 16 orthologous groups of one pathway present.

- RsmA, 16S rRNA A1518 and A1519 N6-dimethyltransferase RsmA/KsgA/DIM1 (COG0030; EC 2.1.1.182): RC74_RS19410 (WP_039000595.1, 280 aa)
  adenosine(1518)/adenosine(1519) in 16S rRNA + 4 S-adenosyl-L-methionine = N(6)-dimethyladenosine(1518)/N(6)-dimethyladenosine(1519) in 16S rRNA + 4 S-adenosyl-L-homocysteine + 4 H(+)
- RsmB, 16S rRNA C967 or C1407 C5-methylase, RsmB/RsmF family (COG0144; EC 2.1.1.176): RC74_RS05265 (WP_052274697.1, 433 aa), RC74_RS18165 (WP_039000820.1, 390 aa)
  cytidine(967) in 16S rRNA + S-adenosyl-L-methionine = 5-methylcytidine(967) in 16S rRNA + S-adenosyl-L-homocysteine + H(+)
- RsmC, 16S rRNA G1207 or 23S rRNA G1835 methylase RsmC/RlmG (COG2813; EC 2.1.1.172;EC 2.1.1.174): RC74_RS08740 (WP_039001902.1, 334 aa)
  guanosine(1207) in 16S rRNA + S-adenosyl-L-methionine = N(2)-methylguanosine(1207) in 16S rRNA + S-adenosyl-L-homocysteine + H(+); guanosine(1835) in 23S rRNA + S-adenosyl-L-methionine = N(2)-methylguanosine(1835) in 23S rRNA + S-adenosyl-L-homocysteine + H(+)
- RsmD, 16S rRNA G966 N2-methylase RsmD (COG0742; EC 2.1.1.171): RC74_RS04540 (WP_039002429.1, 186 aa)
  guanosine(966) in 16S rRNA + S-adenosyl-L-methionine = N(2)-methylguanosine(966) in 16S rRNA + S-adenosyl-L-homocysteine + H(+)
- RsmE, 16S rRNA U1498 N3-methylase RsmE (COG1385; EC 2.1.1.193): RC74_RS07990 (WP_039001772.1, 239 aa)
  uridine(1498) in 16S rRNA + S-adenosyl-L-methionine = N(3)-methyluridine(1498) in 16S rRNA + S-adenosyl-L-homocysteine + H(+)
- RmsH, 16S rRNA C1402 N4-methylase RsmH (COG0275; EC 2.1.1.199): RC74_RS20245 (WP_039001314.1, 330 aa)
  cytidine(1402) in 16S rRNA + S-adenosyl-L-methionine = N(4)-methylcytidine(1402) in 16S rRNA + S-adenosyl-L-homocysteine + H(+)
- RsmI, 16S rRNA C1402 (ribose-2'-O) methylase RsmI (COG0313; EC 2.1.1.198): RC74_RS09530 (WP_039001388.1, 288 aa)
  cytidine(1402) in 16S rRNA + S-adenosyl-L-methionine = 2'-O-methylcytidine(1402) in 16S rRNA + S-adenosyl-L-homocysteine + H(+)
- RimM, 16S rRNA maturation factor RimM (COG0806): RC74_RS03850 (WP_039001615.1, 172 aa)
- RsuA, 16S rRNA U516 or 23S rRNA U2605 pseudouridylate synthase RsuA (COG1187; EC 5.4.99.19): RC74_RS00010 (WP_039002537.1, 181 aa), RC74_RS02315 (WP_039002752.1, 320 aa)
  uridine(516) in 16S rRNA = pseudouridine(516) in 16S rRNA
- YbeY, 16S rRNA maturation RNase YbeY (COG0319): RC74_RS02820 (WP_039001530.1, 172 aa)
- RlmE, 16S rRNA U1369 methylase RlmE/FtsJ (COG0293): RC74_RS17030 (WP_039003520.1, 264 aa)
Not found in this genome: RsmG (COG0357), IMP4 (COG2136), Nop10 (COG2260), Tsr3 (COG2042), GAR1 (COG3277)

Pathway or system: 16S rRNA modification.
